RNA polymerase II transcribes snRNA genes

Organism: Canis familiaris
Source: Reactome R-CFA-6807505; GO: snRNA transcription by RNA polymerase II (GO:0042795)

Inferred computationally, by protein orthology, from the curated human pathway; names of forms and residue numbers follow that pathway's proteins.

References, PMID: 20659008, 18442490, 6201719, 25882383, 11390411, 18482001, 24097444, 22622228, 3837185, 18631122, 18378697, 23932780

Parent pathway: RNA Polymerase II Transcription

Steps, following the curated links (steps without a link are placed after those that make their inputs):

1. RNA polymerase II binds TBP:TFIIB:TFIIA:TFIIE:TFIIF:snTAFc:CDK7:SNAPc:POU2F1:ZNF143:RNU1-1,RNU2-1 gene
Reaction: RNA Polymerase II holoenzyme complex (unphosphorylated) + Initiation factors:CDK7:snRNA gene => RNA polymerase II (unphosphorylated):Initiation factors at promoter of snRNA gene
Compartment: nucleoplasm
Where:
  RNA Polymerase II holoenzyme complex (unphosphorylated) = complex of POLR2H, A0A8I3MSU0, POLR2L, POLR2G, POLR2C, POLR2J, POLR2E, POLR2I, POLR2D, POLR2B, Ghost homologue of POLR2F, POLR2A
  Initiation factors:CDK7:snRNA gene = complex of TFIIA, snTAFc, TBP, TFIIF, Ghost homologue of CDK7, TFIIE, GTF2B, P-TEFb complex, SNAPc:POU2F1,2:SP1:ZNF143:snRNA gene
  TFIIA = complex of GTF2A1(275-376), GTF2A2, GTF2A1(1-274)
  snTAFc = complex of TAF8, TAF9, TAF11, Ghost homologue of TAF13, TAF6, TAF5
  TFIIF = complex of GTF2F2, GTF2F1
  TFIIE = complex of GTF2E1 (LOC119864634), GTF2E2
  P-TEFb complex = complex of CDK9, CCNT1,CCNT2,CCNK
  CCNT1,CCNT2,CCNK = any of CCNK, CCNT1, CCNT2
  SNAPc:POU2F1,2:SP1:ZNF143:snRNA gene = complex of POU2F1,2:SP1:ZNF143:snRNA gene, SNAPc
  POU2F1,2:SP1:ZNF143:snRNA gene = complex of POU2F1,2, ZNF143, SP1, Ghost homologue of U1,U2,U4,U4atac,U5,U11,U12 gene
  POU2F1,2 = any of POU2F1, POU2F2
  SNAPc = complex of SNAPC5, Ghost homologue of SNAPC3, SNAPC1, SNAPC4, SNAPC2
  RNA polymerase II (unphosphorylated):Initiation factors at promoter of snRNA gene = complex of RNA polymerase II (unphosphorylated):Initiation factors, SNAPc:POU2F1,2:SP1:ZNF143:snRNA gene
  RNA polymerase II (unphosphorylated):Initiation factors = complex of TFIIA, snTAFc, TBP, TFIIF, Ghost homologue of CDK7, TFIIE, RNA Polymerase II holoenzyme complex (unphosphorylated), GTF2B, P-TEFb complex
References, PMID: 2125285, 22441827, 10022900
Next: step 2

2. CDK7 phosphorylates serine-5 and serine-7 of heptad repeats in C-terminal domain of RNA polymerase II at snRNA promoter
Reaction: RNA polymerase II (unphosphorylated):Initiation factors at promoter of snRNA gene + 14 ATP => 14 ADP + RNA polymerase II (phosphoserine-5,7):Initiation factors:CDK7:snRNA gene
Compartment: nucleoplasm
Catalysed by: RNA polymerase II (unphosphorylated):Initiation factors at promoter of snRNA gene, protein serine/threonine kinase activity (EC 2.7.11.-)
Where:
  RNA polymerase II (phosphoserine-5,7):Initiation factors:CDK7:snRNA gene = complex of RNA Polymerase II holoenzyme complex (p-Ser5,7 CTD), Initiation factors:CDK7:snRNA gene
  RNA Polymerase II holoenzyme complex (p-Ser5,7 CTD) = complex of POLR2H, A0A8I3MSU0, POLR2L, POLR2G, phospho-POLR2A {O-phospho-L-serine at 1843, O-phospho-L-serine at 1845, O-phospho-L-serine at 1850, O-phospho-L-serine at 1857, O-phospho-L-serine at 1864, O-phospho-L-serine at 1871, O-phospho-L-serine at 1878, O-phospho-L-serine at 1892, O-phospho-L-serine at 1899, O-phospho-L-serine at 1906, O-phospho-L-serine at 1913, O-phospho-L-serine at 1920, O-phospho-L-serine at 1927, O-phospho-L-serine at 1934}, POLR2C, POLR2J, POLR2E, POLR2I, POLR2D, POLR2B, Ghost homologue of POLR2F
References, PMID: 18079403, 14701755, 20457598, 19667075, 12574128
Next: step 3

3. RPAP2 binds RNA polymerase II phosphorylated at serine-7 residues of heptad repeats in the C-terminal domain
Reaction: RPAP2 + RPRD2 + RPRD1A,B:RPRD1A,B + RNA polymerase II (phosphoserine-5,7):Initiation factors:CDK7:snRNA gene => RPAP2:RPRD1A,B:RPRD2:RNA polymerase II (phosphoserine-5,7):Initiation factors:snRNA gene
Compartment: nucleoplasm
Where:
  RPRD1A,B:RPRD1A,B = complex of 2 RPRD1A,B
  RPRD1A,B = any of RPRD1A, RPRD1B
  RPAP2:RPRD1A,B:RPRD2:RNA polymerase II (phosphoserine-5,7):Initiation factors:snRNA gene = complex of RNA polymerase II (phospho-Ser5,7 CTD):RPRD1A,B:RPRD2:RPAP2, Initiation factors:CDK7:snRNA gene
  RNA polymerase II (phospho-Ser5,7 CTD):RPRD1A,B:RPRD2:RPAP2 = complex of RPAP2, RPRD2, RNA Polymerase II holoenzyme complex (p-Ser5,7 CTD), RPRD1A,B:RPRD1A,B
References, PMID: 22137580, 22231121, 24997600
Next: step 4

4. Pre-snRNA transcript initiation, Integrator binding, LEC binding
Reaction: UTP + GTP + ATP + Integrator + CTP + LEC + RPAP2:RPRD1A,B:RPRD2:RNA polymerase II (phosphoserine-5,7):Initiation factors:snRNA gene => RNA polymerase II (phosphoserine-5,7):RPRD1A,B:RPRD2:RPAP2:Integrator:LEC:pre-snRNA:Initiation factors:snRNA gene
Compartment: nucleoplasm
Catalysed by: RPAP2:RPRD1A,B:RPRD2:RNA polymerase II (phosphoserine-5,7):Initiation factors:snRNA gene, DNA-directed RNA polymerase activity (active unit: RNA Polymerase II holoenzyme complex (p-Ser5,7 CTD)) (EC 2.7.7.6)
Activated by: DSIF complex
Where:
  Integrator = complex of INTS10, INTS4, INTS11, INTS2, INTS7, INTS12, INTS3, INTS8, INTS9, NABP1,2, INTS5, INTS14, INTS1, INTS13, INTS6
  NABP1,2 = any of NABP1, NABP2
  LEC = complex of ZC3H8, ELL,ELL2,ELL3, ICE2, ICE1
  ELL,ELL2,ELL3 = any of ELL (ISYNA1), ELL2, ELL3
  RNA polymerase II (phosphoserine-5,7):RPRD1A,B:RPRD2:RPAP2:Integrator:LEC:pre-snRNA:Initiation factors:snRNA gene = complex of RNA polymerase II (phospho-Ser5,7 CTD):RDRP1A,B:RDRP2:RPAP2:Integrator:LEC, Ghost homologue of pre-snRNA, Initiation factors:CDK7:snRNA gene
  RNA polymerase II (phospho-Ser5,7 CTD):RDRP1A,B:RDRP2:RPAP2:Integrator:LEC = complex of RPAP2, Integrator, RPRD2, RNA Polymerase II holoenzyme complex (p-Ser5,7 CTD), RPRD1A,B:RPRD1A,B, LEC
  DSIF complex = complex of p-SUPT5H, SUPT4H1
  p-SUPT5H: with phosphorylated residue
References, PMID: 18079403, 22231121, 22137580, 20457598, 16239144, 25675981, 24997600, 23932780
Next: step 5

5. Pre-snRNA is elongated and capped with 7-methylguanosine
Reaction: UTP + GTP + ATP + RNA polymerase II (phosphoserine-5,7):RPRD1A,B:RPRD2:RPAP2:Integrator:LEC:pre-snRNA:Initiation factors:snRNA gene + CTP => RNA polymerase II (phosphoserine-2,7):RPAP2:Integrator:LEC:capped pre-snRNA:Initiation factors:snRNA gene
Compartment: nucleoplasm
Catalysed by: RNA polymerase II (phosphoserine-5,7):RPRD1A,B:RPRD2:RPAP2:Integrator:LEC:pre-snRNA:Initiation factors:snRNA gene, DNA-directed RNA polymerase activity (active unit: RNA Polymerase II holoenzyme complex (p-Ser5,7 CTD)) (EC 2.7.7.6)
Activated by: RNA polymerase II (phosphoserine-5,7):RPRD1A,B:RPRD2:RPAP2:Integrator:LEC:pre-snRNA:Initiation factors:snRNA gene
Where:
  RNA polymerase II (phosphoserine-2,7):RPAP2:Integrator:LEC:capped pre-snRNA:Initiation factors:snRNA gene = complex of RNA polymerase II (phospho-Ser2,7 CTD):RPRD1A,B:RPRD2:RPAP2:Integrator:LEC, 5' 7-methylguanosine triphosphate pre-snRNA, Initiation factors:CDK7:snRNA gene
  RNA polymerase II (phospho-Ser2,7 CTD):RPRD1A,B:RPRD2:RPAP2:Integrator:LEC = complex of Integrator, RPAP2, RPRD2, RPRD1A,B:RPRD1A,B, LEC, RNA Polymerase II holoenzyme complex (p-Ser2,7 CTD)
  RNA Polymerase II holoenzyme complex (p-Ser2,7 CTD) = complex of POLR2H, A0A8I3MSU0, POLR2L, phospho-POLR2A {O-phospho-L-serine at 1845, O-phospho-L-serine at 1847, O-phospho-L-serine at 1861, O-phospho-L-serine at 1868, O-phospho-L-serine at 1875, O-phospho-L-serine at 1882, O-phospho-L-serine at 1889, O-phospho-L-serine at 1896, O-phospho-L-serine at 1910, O-phospho-L-serine at 1917, O-phospho-L-serine at 1924, O-phospho-L-serine at 1931}, POLR2G, POLR2C, POLR2J, POLR2E, POLR2I, POLR2D, POLR2B, Ghost homologue of POLR2F
  5' 7-methylguanosine triphosphate pre-snRNA = complex of m7G cap, Ghost homologue of pre-snRNA
  m7G cap = 7-methylguanosine 5'-phosphate(1+)
References, PMID: 22137580, 22231121, 2944599, 9407024, 24997600
Next: step 6

6. CBCAP complex binds 7-methylguanosine cap of snRNA
Reaction: Homologues of PHAX + Cap Binding Complex (CBC) + SRRT + RNA polymerase II (phosphoserine-2,7):RPAP2:Integrator:LEC:capped pre-snRNA:Initiation factors:snRNA gene => RNA polymerase II (phosphoserine-2,7):RPAP2:Integrator:LEC:CBCAP:capped pre-snRNA:Initiation factors:snRNA gene
Compartment: nucleoplasm
Where:
  Homologues of PHAX = any of LOC611908, PHAX
  Cap Binding Complex (CBC) = complex of A0A8I3PC57, NCBP1
  RNA polymerase II (phosphoserine-2,7):RPAP2:Integrator:LEC:CBCAP:capped pre-snRNA:Initiation factors:snRNA gene = complex of CBCAP:capped pre-snRNA, RNA polymerase II (phospho-Ser2,7 CTD):RPRD1A,B:RPRD2:RPAP2:Integrator:LEC, Initiation factors:CDK7:snRNA gene
  CBCAP:capped pre-snRNA = complex of Homologues of PHAX, Cap Binding Complex (CBC), SRRT, 5' 7-methylguanosine triphosphate pre-snRNA
References, PMID: 24270878
Next: step 7

7. Integrator complex processes the 3' end of snRNA
Reaction: RNA polymerase II (phosphoserine-2,7):RPAP2:Integrator:LEC:CBCAP:capped pre-snRNA:Initiation factors:snRNA gene => RNA polymerase II (phosphoserine-2,7):RPAP2:Integrator:LEC:Initiation factors:snRNA gene + CBCAP:capped snRNA U1,U2,U4,U4atac,U5,U11,U12
Compartment: nucleoplasm
Catalysed by: RNA polymerase II (phosphoserine-2,7):RPAP2:Integrator:LEC:CBCAP:capped pre-snRNA:Initiation factors:snRNA gene, RNA endonuclease activity (active unit: Integrator)
Activated by: PCF11 | A0A8I3PB68
Where:
  RNA polymerase II (phosphoserine-2,7):RPAP2:Integrator:LEC:Initiation factors:snRNA gene = complex of RNA polymerase II (phospho-Ser2,7 CTD):RPRD1A,B:RPRD2:RPAP2:Integrator:LEC, Initiation factors:CDK7:snRNA gene
  CBCAP:capped snRNA U1,U2,U4,U4atac,U5,U11,U12 = complex of Homologues of PHAX, Cap Binding Complex (CBC), SRRT, 7-methylguanosine capped snRNA U1,U2,U4,U4atac,U5,U11,U12
  7-methylguanosine capped snRNA U1,U2,U4,U4atac,U5,U11,U12 = complex of m7G cap, Ghost homologue of U1,U2,U4,U4atac,U5,U11,U12 snRNA
References, PMID: 16239144, 24097444, 25675981, 22252320, 24270878

8. SNAPc binds PSE of snRNA gene (U1, U2, U4, U4atac, U5, U11, U12)
Reaction: POU2F1,2:SP1:ZNF143:snRNA gene + SNAPc => SNAPc:POU2F1,2:SP1:ZNF143:snRNA gene
Compartment: nucleoplasm
References, PMID: 8339931, 12414730, 9832505, 8628262, 23166507, 16901896, 11856838, 9188510, 7715707

Genes (71): A0A8I3MSU0, A0A8I3PB68, A0A8I3PC57, CCNK, CCNT1, CCNT2, CDK9, ELL2, ELL3, GTF2A1, GTF2A2, GTF2B, GTF2E2, GTF2F1, GTF2F2, ICE1, ICE2, INTS1, INTS10, INTS11, INTS12, INTS13, INTS14, INTS2, INTS3, INTS4, INTS5, INTS6, INTS7, INTS8, INTS9, ISYNA1, LOC119864634, LOC611908, NABP1, NABP2, NCBP1, PCF11, PHAX, POLR2A, POLR2B, POLR2C, POLR2D, POLR2E, POLR2G, POLR2H, POLR2I, POLR2J, POLR2L, POU2F1, POU2F2, RPAP2, RPRD1A, RPRD1B, RPRD2, SNAPC1, SNAPC2, SNAPC4, SNAPC5, SP1, SRRT, SUPT4H1, SUPT5H, TAF11, TAF5, TAF6, TAF8, TAF9, TBP, ZC3H8, ZNF143